Pathway: Phenylalanine metabolism - Trueperella pyogenes TP6375
KEGG pathway tpy00360
Organism: Trueperella pyogenes TP6375 (Prokaryotes > Bacteria > Actinomycetota > Trueperella)
Genes are placed on KEGG's reference pathway by orthology. The organism may not use every step.
Class: Metabolism > Amino acid metabolism

Reactions
- trans-Cinnamate => cis-3-(3-Carboxyethenyl)-3,5-cyclohexadiene-1,2-diol. trans-Cinnamate + Oxygen + NADH + H+ <=> cis-3-(3-Carboxyethenyl)-3,5-cyclohexadiene-1,2-diol + NAD+ (R06783, EC 1.14.12.19). Catalysed by 3-phenylpropionate/trans-cinnamate dioxygenase ferredoxin component: CQ11_00090.
- Phenylpropanoate => cis-3-(Carboxy-ethyl)-3,5-cyclo-hexadiene-1,2-diol. Phenylpropanoate + Oxygen + NADH + H+ <=> cis-3-(Carboxy-ethyl)-3,5-cyclo-hexadiene-1,2-diol + NAD+ (R06782, EC 1.14.12.19). Catalysed by 3-phenylpropionate/trans-cinnamate dioxygenase ferredoxin component: CQ11_00090.
- Phenylpyruvate <=> L-Phenylalanine. L-Phenylalanine + 2-Oxoglutarate <=> Phenylpyruvate + L-Glutamate (R00694, EC 2.6.1.1, 2.6.1.9). Catalysed by aspartate aminotransferase: CQ11_04870; histidinol-phosphate aminotransferase: CQ11_02680, CQ11_06770.
